L-cysteine biosynthesis in Microvirga lupini

Class: Amino-acid biosynthesis. Proteins placed by automatic annotation (unreviewed entries).

Sub-pathway: L-cysteine from L-serine
Step 1 of 2: serine O-acetyltransferase (EC 2.3.1.30). Genes: FHR70_002627 (A0A7W4VMS7)
  L-serine + acetyl-CoA = O-acetyl-L-serine + CoA [RHEA:24560]
